# Pinene, camphor and geraniol degradation - Limnospira fusiformis
KEGG pathway lfs00907
Organism: Limnospira fusiformis (Prokaryotes > Bacteria > Cyanobacteriota > Limnospira)
Derived from the reference map by orthology, which does not show that the pathway is active here.
Class: Metabolism > Metabolism of terpenoids and polyketides

## Reactions
- Geraniol => Geranial. Geraniol + NADP+ <=> Geranial + NADPH + H+ (R03581, EC 1.1.1.183). Catalysed by alcohol/geraniol dehydrogenase (NADP+): HFV01_03030.
- Nerol => cis-Citral. Nerol + NADP+ <=> cis-Citral + NADPH + H+ (R08083, EC 1.1.1.183). Catalysed by alcohol/geraniol dehydrogenase (NADP+): HFV01_03030.
